Pathway: mTOR signaling pathway - Misgurnus anguillicaudatus (oriental weatherfish)
KEGG pathway manu04150
Organism: Misgurnus anguillicaudatus (oriental weatherfish) (Eukaryotes > Animals > Fishes > Cypriniformes)
The steps and any description are KEGG's general ones. This genome's genes are matched to them by orthology.
Class: Environmental Information Processing > Signal transduction

[Interactions and regulation (reference wiring, genes placed by orthology)]
* Key: -> activation, -| inhibition, => induced expression, =| repressed expression, --- binding, -+- dissociation, ..> indirect effect, -/- lost interaction, ... state change.
* L-Leucine -| sesn2
* sesn2 -| mios group (mios, seh1l, wdr24, wdr59, sec13, 129447750 [SEH1])
* mios group -| depdc5/nprl2/nprl3
* depdc5/nprl2/nprl3 -| rraga
* rraga --- rragd/rragca/rragcb
* L-Arginine -| castor1
* castor1 -| mios group
* castor1 --- castor2
* slc7a5 --- slc3a2b/129439062 [SLC3A2]/129439098 [SLC3A2]
* AMP -> prkaa2/prkaa1
* prkaa2/prkaa1 -> the complex of tsc1b/tsc1a/tsc2 + tbc1d7 (phosphorylation)
* prkaa2/prkaa1 -| mtor (phosphorylation)
* the complex of tsc1b/tsc1a/tsc2 + tbc1d7 -| rheb
* rheb -> mtor
* mtor --- mlst8; telo2; rptor; tti1
* mtor -> clip1a/clip1b; grb10b/grb10a; lpin1a group (lpin1a, lpin1b, lpin2, 129450145 [LPIN]); rps6kb1b/rps6kb1a/129420992 [RPS6KB] (phosphorylation)
* mtor -| ulk1a/ulk1b/ulk2; eif4ebp1 (phosphorylation)
* telo2 --- tti1
* eif4ebp1 -| eif4eb group (eif4eb, eif4e1c, eif4ea, eif4e2rs1, eif4e1b, eif4e2)
* rps6kb1b/rps6kb1a/129420992 [RPS6KB] -> eif4ba/eif4bb; rps6 (phosphorylation)
* the complex of stk11 + strada/stradb + cab39l1/cab39/cab39l -> prkaa2/prkaa1 (phosphorylation)
* slc38a9 -> lamtor1 group (lamtor1, lamtor2, lamtor3, lamtor4, lamtor5)
* lamtor1 group -> the complex of rraga + rragd/rragca/rragcb
* the complex of rraga + rragd/rragca/rragcb -> mtor
* atp6v1ab group (atp6v1ab, atp6v1aa, atp6v1b2a, atp6v1b2b, atp6v1c2, atp6v1c1a, atp6v1c1b, atp6v1d, atp6v1e1b, atp6v1e1a, atp6v1f, atp6v1g1, atp6v1h) -> lamtor1 group
* fnip1/fnip2 --- flcn
* the complex of flcn + fnip1/fnip2 -> the complex of rraga + rragd/rragca/rragcb
* skp2 -| rraga (ubiquitination)
* rnf152 -| rraga (ubiquitination)
* wnt1 group (wnt1, wnt2bb, wnt2, wnt2ba, wnt3, wnt3a, wnt4, wnt4b, wnt5b, wnt6a, wnt6b, wnt7aa, wnt7ba, wnt7bb, wnt9b, wnt9a, wnt10b, wnt10a, wnt11f2, wnt11, wnt16) -> the complex of fzd1 group (fzd1, fzd7b, fzd7a, fzd2, fzd3b, fzd3a, fzd4, fzd6, fzd10, fzd9b, fzd9a) + lrp5/lrp6
* the complex of fzd1 group + lrp5/lrp6 -> dvl3b group (dvl3b, dvl1b, dvl1a, dvl2, dvl3a)
* dvl3b group -| gsk3bb/gsk3ba
* gsk3bb/gsk3ba -> the complex of tsc1b/tsc1a/tsc2 + tbc1d7 (phosphorylation)
* tnfa -> tnfrsf1a
* tnfrsf1a -> ikbkb
* ikbkb -| the complex of tsc1b/tsc1a/tsc2 + tbc1d7 (phosphorylation)
* fzd1 group --- lrp5/lrp6
* ddit4 -> the complex of tsc1b/tsc1a/tsc2 + tbc1d7
* deptor/129427803 [DEPTOR] -| mtor
* ptena/ptenb -| Phosphatidylinositol-3,4,5-trisphosphate (phosphorylation)
* Phosphatidylinositol-3,4,5-trisphosphate -> pdpk1b/pdpk1a
* pdpk1b/pdpk1a -> akt3a group (akt3a, akt1, akt2, akt3b, akt2l, 141350433 [AKT]) (phosphorylation)
* akt3a group -> chuk
* akt3a group -| akt1s1; the complex of tsc1b/tsc1a/tsc2 + tbc1d7 (phosphorylation)
* akt1s1 -| rptor; mtor
* chuk -> mtor (phosphorylation)
* mtor --- rictorb/rictora
* mtor -> rhocb group (rhocb, rhoab, rhoaa, rhoac, rhoca, 129453223 [RHOA]); prkcab group (prkcab, prkcbb, prkcba, prkcg); sgk1/sgk2b/si:ch211-195b13.1 (phosphorylation)
* rictorb/rictora --- mapkap1; prr5b group (prr5b, prr5l, prr5a, 129447171 [PRR5])
* igf1/ins/129436052 [INS] -> igf1ra group (igf1ra, igf1rb, insra, insrb)
* igf1ra group -> grb2b; irs1
* grb2b -> sos2/sos1
* sos2/sos1 -> hrasa group (hrasa, hrasb, kras, nras, zgc:55558)
* hrasa group -> braf/raf1b/raf1a
* braf/raf1b/raf1a -> map2k1/map2k2b/map2k2a (phosphorylation)
* map2k1/map2k2b/map2k2a -> mapk3/mapk1 (phosphorylation)
* mapk3/mapk1 -> rps6ka2 group (rps6ka2, rps6ka1, rps6ka3b, rps6ka3a) (phosphorylation)
* mapk3/mapk1 -| the complex of tsc1b/tsc1a/tsc2 + tbc1d7 (phosphorylation)
* rps6ka2 group -| the complex of tsc1b/tsc1a/tsc2 + tbc1d7 (phosphorylation)
* irs1 -> pik3ca group (pik3ca, pik3cd, pik3cb, pik3r1, pik3r2, pik3r3b, 129431534 [PIK3CA_B_D]) (phosphorylation)
* pik3ca group -> Phosphatidylinositol-3,4,5-trisphosphate
* pik3ca group -> mtor (phosphorylation)
* grb10b/grb10a -| igf1ra group
* rps6kb1b/rps6kb1a/129420992 [RPS6KB] -| irs1 (phosphorylation)

[Genes]
* wnt2bb (129413962): wingless-type MMTV integration site family, member 2 [K00182]
* wnt2 (129418574): wingless-type MMTV integration site family, member 2 [K00182]
* wnt2ba (129450495): wingless-type MMTV integration site family, member 2 [K00182]
* wnt3 (129421081): wingless-type MMTV integration site family, member 3 [K00312]
* wnt3a (129442804): wingless-type MMTV integration site family, member 3 [K00312]
* wnt4 (129428004): wingless-type MMTV integration site family, member 4 [K00408]
* wnt4b (129449281): wingless-type MMTV integration site family, member 4 [K00408]
* wnt5b (129432051): wingless-type MMTV integration site family, member 5 [K00444]
* wnt6a (129450313): wingless-type MMTV integration site family, member 6 [K00445]
* wnt6b (129451844): wingless-type MMTV integration site family, member 6 [K00445]
* wnt7aa (129427200): wingless-type MMTV integration site family, member 7 [K00572]
* wnt7ba (129432159): wingless-type MMTV integration site family, member 7 [K00572]
* wnt7bb (129433593): wingless-type MMTV integration site family, member 7 [K00572]
* pik3ca (129427196): phosphatidylinositol-4,5-bisphosphate 3-kinase catalytic subunit alpha/beta/delta [K00922; EC 2.7.1.153]
* pik3cd (129430971): phosphatidylinositol-4,5-bisphosphate 3-kinase catalytic subunit alpha/beta/delta [K00922; EC 2.7.1.153]
* 129431534: phosphatidylinositol-4,5-bisphosphate 3-kinase catalytic subunit alpha/beta/delta [K00922; EC 2.7.1.153]
* pik3cb (129437443): phosphatidylinositol-4,5-bisphosphate 3-kinase catalytic subunit alpha/beta/delta [K00922; EC 2.7.1.153]
* wnt9b (129433428): wingless-type MMTV integration site family, member 9 [K01064]
* wnt9a (129442803): wingless-type MMTV integration site family, member 9 [K01064]
* ptena (129417114): phosphatidylinositol-3,4,5-trisphosphate 3-phosphatase and dual-specificity protein phosphatase PTEN [K01110; EC 3.1.3.16, 3.1.3.48, 3.1.3.67]
* ptenb (129421301): phosphatidylinositol-3,4,5-trisphosphate 3-phosphatase and dual-specificity protein phosphatase PTEN [K01110; EC 3.1.3.16, 3.1.3.48, 3.1.3.67]
* wnt10b (129431418): wingless-type MMTV integration site family, member 10 [K01357]
* wnt10a (129452341): wingless-type MMTV integration site family, member 10 [K01357]
* wnt11f2 (129439357): wingless-type MMTV integration site family, member 11 [K01384]
* wnt11 (129446839): wingless-type MMTV integration site family, member 11 [K01384]
* wnt16 (129432755): wingless-type MMTV integration site family, member 16 [K01558]
* atp6v1h (129442125): V-type H+-transporting ATPase subunit H [K02144]
* atp6v1ab (129426008): V-type H+-transporting ATPase subunit A [K02145; EC 7.1.2.2]
* atp6v1aa (129440002): V-type H+-transporting ATPase subunit A [K02145; EC 7.1.2.2]
* atp6v1b2a (129417630): V-type H+-transporting ATPase subunit B [K02147]
* atp6v1b2b (129447134): V-type H+-transporting ATPase subunit B [K02147]
* atp6v1c2 (129417811): V-type H+-transporting ATPase subunit C [K02148]
* atp6v1c1a (129448994): V-type H+-transporting ATPase subunit C [K02148]
* atp6v1c1b (129455786): V-type H+-transporting ATPase subunit C [K02148]
* atp6v1d (129429826): V-type H+-transporting ATPase subunit D [K02149]
* atp6v1e1b (129431835): V-type H+-transporting ATPase subunit E [K02150]
* atp6v1e1a (129433856): V-type H+-transporting ATPase subunit E [K02150]
* atp6v1f (129431736): V-type H+-transporting ATPase subunit F [K02151]
* atp6v1g1 (129440805): V-type H+-transporting ATPase subunit G [K02152]
* fzd2 (129436095): frizzled 2 [K02235]
* fzd3b (129417444): frizzled 3 [K02329]
* fzd3a (129430162): frizzled 3 [K02329]
* dvl3b (129419202): segment polarity protein dishevelled [K02353]
* dvl1b (129427686): segment polarity protein dishevelled [K02353]
* dvl1a (129430647): segment polarity protein dishevelled [K02353]
* dvl2 (129438875): segment polarity protein dishevelled [K02353]
* dvl3a (129442727): segment polarity protein dishevelled [K02353]
* fzd4 (129438683): frizzled-4 [K02354]
* fzd6 (129448962): frizzled 6 [K02376]
* fzd1 (129448887): frizzled 1/7 [K02432]
* fzd7b (129450709): frizzled 1/7 [K02432]
* fzd7a (129452407): frizzled 1/7 [K02432]
* pik3r1 (129441166): phosphoinositide-3-kinase regulatory subunit alpha/beta/delta [K02649]
* pik3r2 (129442260): phosphoinositide-3-kinase regulatory subunit alpha/beta/delta [K02649]
* pik3r3b (129451059): phosphoinositide-3-kinase regulatory subunit alpha/beta/delta [K02649]
* prkcab (129427148): protein kinase C alpha type isoform X1 [K02677; EC 2.7.11.13]
* hrasa (129434004): HRas proto-oncogene, GTPase a [K02833]
* hrasb (129447448): HRas proto-oncogene, GTPase b [K02833]
* fzd10 (129414296): frizzled-10 [K02842]
* fzd9b (129419554): frizzled-9b [K02842]
* fzd9a (129441135): frizzled-9 [K02842]
* rps6 (129444232): small subunit ribosomal protein S6e [K02991]
* lrp5 (129433433): low density lipoprotein receptor-related protein 5/6 [K03068]
* lrp6 (129435029): low density lipoprotein receptor-related protein 5/6 [K03068]
* gsk3bb (129444143): glycogen synthase kinase 3 beta, genome duplicate b [K03083; EC 2.7.11.26]
* gsk3ba (129452476): glycogen synthase kinase-3 beta isoform X1 [K03083; EC 2.7.11.26]
* sos2 (129416177): son of sevenless [K03099]
* sos1 (129427538): son of sevenless [K03099]
* tnfa (129455201): tumor necrosis factor superfamily, member 2 [K03156]
* tnfrsf1a (129447773): tumor necrosis factor receptor superfamily member 1A isoform X1 [K03158]
* wnt1 (129431419): wingless-type MMTV integration site family, member 1 [K03209]
* eif4ba (129430261): translation initiation factor 4B [K03258]
* eif4bb (129450630): translation initiation factor 4B [K03258]
* eif4eb (129416105): translation initiation factor 4E [K03259]
* eif4e1c (129416235): translation initiation factor 4E [K03259]
* eif4ea (129421885): translation initiation factor 4E [K03259]
* eif4e2rs1 (129431545): translation initiation factor 4E [K03259]
* eif4e1b (129441094): translation initiation factor 4E [K03259]
* eif4e2 (129443043): translation initiation factor 4E [K03259]
* skp2 (129424419): F-box and leucine-rich repeat protein 1 (S-phase kinase-associated protein 2) [K03875]
* grb2b (129436487): growth factor receptor-bound protein 2 [K04364]
* braf (129431878): serine/threonine-protein kinase B-raf isoform X1 [K04365; EC 2.7.11.1]
* raf1b (129427335): RAF proto-oncogene serine/threonine-protein kinase isoform X1 [K04366; EC 2.7.11.1]
* raf1a (129431253): raf-1 proto-oncogene, serine/threonine kinase a isoform X1 [K04366; EC 2.7.11.1]
* map2k1 (129419265): dual specificity mitogen-activated protein kinase kinase 1 [K04368; EC 2.7.12.2]
* map2k2b (129443289): dual specificity mitogen-activated protein kinase kinase 2b [K04369; EC 2.7.12.2]
* map2k2a (129453519): dual specificity mitogen-activated protein kinase kinase 2a [K04369; EC 2.7.12.2]
* lamtor3 (129415592): ragulator complex protein LAMTOR3 [K04370]
* mapk3 (129436222): mitogen-activated protein kinase 3 [K04371; EC 2.7.11.24]
* mapk1 (129439715): mitogen-activated protein kinase 1 isoform X1 [K04371; EC 2.7.11.24]
* rps6ka2 (129416704): ribosomal protein S6 kinase alpha-2 [K04373; EC 2.7.11.1]
* rps6ka1 (129417116): ribosomal protein S6 kinase alpha-1 isoform X1 [K04373; EC 2.7.11.1]
* rps6ka3b (129426654): ribosomal protein S6 kinase alpha-3 isoform X1 [K04373; EC 2.7.11.1]
* rps6ka3a (129439983): ribosomal protein S6 kinase alpha-1 [K04373; EC 2.7.11.1]
* akt3a (129416027): RAC-gamma serine/threonine-protein kinase [K04456; EC 2.7.11.1]
* akt1 (129418036): RAC-alpha serine/threonine-protein kinase [K04456; EC 2.7.11.1]
* akt2 (129418738): RAC-beta serine/threonine-protein kinase [K04456; EC 2.7.11.1]
* akt3b (129444006): RAC-gamma serine/threonine-protein kinase [K04456; EC 2.7.11.1]
* akt2l (129446371): v-akt murine thymoma viral oncogene homolog 2, like [K04456; EC 2.7.11.1]
* 141350433: RAC serine/threonine-protein kinase [K04456; EC 2.7.11.1]
* chuk (129416144): inhibitor of nuclear factor kappa-B kinase subunit alpha [K04467; EC 2.7.11.10]
* rhocb (129413969): rho-related GTP-binding protein RhoA-D [K04513]
* rhoab (129413970): rho-related GTP-binding protein RhoA-B [K04513]
* rhoaa (129414387): rho-related GTP-binding protein RhoA-A [K04513]
* rhoac (129431475): rho-related GTP-binding protein RhoA-C [K04513]
* rhoca (129450350): ras homolog family member Ca [K04513]
* 129453223: rho-related GTP-binding protein RhoA-B-like [K04513]
* 129436052: insulin [K04526]
* ins (129440419): insulin [K04526]
* insra (129441878): insulin receptor a [K04527; EC 2.7.10.1]
* insrb (129454089): insulin receptor b [K04527; EC 2.7.10.1]
* 129420992: ribosomal protein S6 kinase beta-2-like [K04688; EC 2.7.11.1]
* rps6kb1b (129437869): ribosomal protein S6 kinase beta-1 [K04688; EC 2.7.11.1]
* rps6kb1a (129446890): ribosomal protein S6 kinase beta-1 [K04688; EC 2.7.11.1]
* igf1ra (129418564): insulin-like growth factor 1a receptor isoform X1 [K05087; EC 2.7.10.1]
* igf1rb (129420648): insulin-like growth factor 1b receptor isoform X1 [K05087; EC 2.7.10.1]
* igf1 (129432217): insulin-like growth factor 1 [K05459]
* pdpk1b (129426111): 3-phosphoinositide dependent protein kinase 1b [K06276; EC 2.7.11.1]
* pdpk1a (129431830): 3-phosphoinositide-dependent protein kinase 1a isoform X1 [K06276; EC 2.7.11.1]
* slc3a2b (129424128): solute carrier family 3 member 2b [K06519]
* 129439062: 4F2 cell-surface antigen heavy chain-like [K06519]
* 129439098: 4F2 cell-surface antigen heavy chain-like [K06519]
* prkaa2 (129430154): 5'-AMP-activated protein kinase catalytic subunit alpha-2 [K07198; EC 2.7.11.31]
* prkaa1 (129440296): 5'-AMP-activated protein kinase catalytic subunit alpha-1 isoform X1 [K07198; EC 2.7.11.31]
* mtor (129414655): serine/threonine-protein kinase mTOR [K07203; EC 2.7.11.1]
* rptor (129450769): regulatory associated protein of mTOR [K07204]
* eif4ebp1 (129424042): eukaryotic translation initiation factor 4E binding protein 1 [K07205]
* tsc1b (129423239): tuberous sclerosis 1 [K07206]
* tsc1a (129440165): tuberous sclerosis 1 [K07206]
* tsc2 (129443972): tuberous sclerosis 2 [K07207]
* rheb (129426458): GTP-binding protein Rheb [K07208]
* ikbkb (129414665): inhibitor of nuclear factor kappa-B kinase subunit beta [K07209; EC 2.7.11.10]
* stk11 (129441522): serine/threonine-protein kinase STK11 [K07298; EC 2.7.11.1]
* kras (129433080): GTPase KRas isoform X1 [K07827]
* zgc:55558 (129436261): GTPase KRas [K07827]
* nras (129413697): LOW QUALITY PROTEIN: GTPase NRas [K07828]
* mlst8 (129420964): target of rapamycin complex subunit LST8 [K08266]
* rictorb (129424241): rapamycin-insensitive companion of mTOR [K08267]
* rictora (129439631): rapamycin-insensitive companion of mTOR [K08267]
* ulk2 (129437941): serine/threonine-protein kinase ULK2 [K08269; EC 2.7.11.1]
* ddit4 (129420606): DNA-damage-inducible transcript 4 [K08270]
* strada (129436079): STE20-related kinase adapter protein alpha isoform X1 [K08271]
* cab39l1 (129422281): calcium binding protein 39 [K08272]
* cab39 (129438518): calcium binding protein 39 [K08272]
* cab39l (129444192): calcium binding protein 39 [K08272]
* flcn (129447844): folliculin [K09594]
* clip1a (129441111): CAP-Gly domain-containing linker protein 1 isoform X1 [K10421]
* clip1b (129446495): CAP-Gly domain-containing linker protein 1 isoform X1 [K10421]
* telo2 (129426380): telomere length regulation protein TEL2 homolog [K11137]
* sgk1 (129430559): serine/threonine-protein kinase Sgk1 isoform X1 [K13302; EC 2.7.11.1]
* sgk2b (129448054): serine/threonine-protein kinase Sgk2b [K13302; EC 2.7.11.1]
* si:ch211-195b13.1 (129455529): STKc_SGK domain-containing protein isoform X1 [K13302; EC 2.7.11.1]
* slc7a5 (129433977): solute carrier family 7 (L-type amino acid transporter), member 5 [K13780]
* sec13 (129452785): protein SEC13 homolog [K14004]
* 129447750: nucleoporin SEH1 [K14299]
* seh1l (129455753): nucleoporin SEH1 [K14299]
* slc38a9 (129446187): solute carrier family 38 (sodium-coupled neutral amino acid transporter), member 9 [K14995]
* rnf152 (129442182): E3 ubiquitin-protein ligase RNF152 [K15705; EC 2.3.2.27]
* lpin1a (129418318): phosphatidate phosphatase LPIN1 isoform X1 [K15728; EC 3.1.3.4]
* lpin1b (129429918): phosphatidate phosphatase LPIN1 isoform X1 [K15728; EC 3.1.3.4]
* lpin2 (129442120): phosphatidate phosphatase LPIN2 isoform X1 [K15728; EC 3.1.3.4]
* 129450145: zgc:123305 [K15728; EC 3.1.3.4]
* irs1 (129438351): insulin receptor substrate 1 [K16172]
* akt1s1 (129436134): proline-rich AKT1 substrate 1 [K16184]
* rraga (129438664): Ras-related GTP-binding protein A/B [K16185]
* rragd (129417589): Ras-related GTP-binding protein C/D [K16186]
* rragca (129448308): Ras-related GTP-binding protein C/D [K16186]
* rragcb (129454759): Ras-related GTP-binding protein C/D [K16186]
* lamtor5 (129414342): ragulator complex protein LAMTOR5 [K16344]
* stradb (129451044): STE20-related kinase adapter protein beta isoform X1 [K17532]
* prkcbb (129434304): protein kinase C beta type isoform X1 [K19662; EC 2.7.11.13]
* prkcba (129444971): protein kinase C, beta a isoform X1 [K19662; EC 2.7.11.13]
* prkcg (129447854): protein kinase C alpha type isoform X1 [K19663; EC 2.7.11.13]
* grb10b (129447729): growth factor receptor-bound protein 10 [K20064]
* grb10a (129455644): growth factor receptor-bound protein 10 [K20064]
* sesn2 (129455735): sestrin 2 [K20394]
* tbc1d7 (129429372): TBC1 domain family member 7 [K20396]
* lamtor1 (129438669): ragulator complex protein LAMTOR1 [K20397]
* lamtor2 (129448711): ragulator complex protein LAMTOR2 [K20398]
* lamtor4 (129431738): ragulator complex protein LAMTOR4 [K20399]
* fnip1 (129423725): folliculin-interacting protein 1 [K20400]
* fnip2 (129444754): folliculin-interacting protein 2 [K20401]
* 129427803: DEP domain-containing mTOR-interacting protein [K20402]
* deptor (129447826): DEP domain-containing mTOR-interacting protein [K20402]
* tti1 (129430610): TELO2-interacting protein 1 homolog [K20403]
* depdc5 (129447182): SEA/GATOR complex protein SEA1/DEPDC5 [K20404]
* nprl2 (129449903): nitrogen permease regulator 2 [K20405]
* nprl3 (129431230): nitrogen permease regulator 3 [K20406]
* mios (129448736): SEA/GATOR complex protein SEA4/MIOS [K20407]
* wdr24 (129425934): SEA/GATOR complex protein SEA2/WDR24 [K20408]
* wdr59 (129418765): SEA/GATOR complex protein SEA3/WDR59 [K20409]
* mapkap1 (129439481): target of rapamycin complex 2 subunit MAPKAP1/AVO1 [K20410]
* prr5b (129432554): proline-rich protein 5 [K20411]
* prr5l (129433485): proline-rich protein 5 [K20411]
* prr5a (129434068): proline-rich protein 5 [K20411]
* 129447171: proline-rich protein 5 [K20411]
* ulk1a (129414151): serine/threonine-protein kinase ULK1a [K21357; EC 2.7.11.1]
* ulk1b (129423649): serine/threonine-protein kinase ULK1 isoform X1 [K21357; EC 2.7.11.1]
* castor1 (129439680): cytosolic arginine sensor for mTORC1 subunit 1 [K23080]
* castor2 (129440918): cytosolic arginine sensor for mTORC1 subunit 2 [K23081]
